# Osteoclast differentiation - Vicugna pacos (alpaca)
KEGG pathway vpc04380
Organism: Vicugna pacos (alpaca) (Eukaryotes > Animals > Mammals > Artiodactyla)
Projected from a reference pathway through KEGG orthologs, so not all of it need apply to this organism.
Class: Organismal Systems > Development and regeneration

## Interactions and regulation (reference wiring, genes placed by orthology)
Key: -> activation, -| inhibition, => induced expression, =| repressed expression, --- binding, -+- dissociation, ..> indirect effect, -/- lost interaction, ... state change.
CSF1 -> CSF1R
CSF1R -> GRB2; PIK3R1 group (PIK3R1, PIK3R3, PIK3R2, PIK3CD, PIK3CB, PIK3CA) (indirect effect)
GRB2 -> MAPK1/MAPK3 (indirect effect)
PIK3R1 group -> AKT1/AKT3/AKT2 (indirect effect)
IFNG -> IFNGR1/IFNGR2
IFNGR1/IFNGR2 -> STAT1 (indirect effect)
STAT1 -| TRAF6/TRAF2 (indirect effect)
TRAF6/TRAF2 -> the complex of MAP3K7 + TAB1/TAB2
TRAF6/TRAF2 --- LCK/FYN; GAB2
TRAF6/TRAF2 -> RAC1; MAP3K14 (indirect effect)
LCK/FYN -> PIK3R1 group (indirect effect)
MAP3K14 -> CHUK (phosphorylation)
CHUK -> RELB/NFKB2 (phosphorylation)
RELB/NFKB2 => NFATC1; IFNB1
GAB2 --- PLCG2
RAC1 -> NOX1 group (NOX1, CYBA, NCF2, NCF1, NCF4)
IL1A/IL1B -> IL1R1
IL1R1 -> TRAF6/TRAF2 (indirect effect)
CYLD -| TRAF6/TRAF2
CYLD --- SQSTM1
SQSTM1 --- TRAF6/TRAF2
TNF -> TNFRSF1A
TNFRSF1A -> TRAF6/TRAF2
TGFB1/TGFB2 -> TGFBR1/TGFBR2
TNFRSF11B -| TNFSF11
TNFSF11 -> TNFRSF11A
TNFRSF11A -> TRAF6/TRAF2
TNFRSF11A -> BTK/TEC (indirect effect)
TNFRSF11A -> FCGR1A/FCGR2B/102533815 [FCGR3]; TYROBP (phosphorylation, indirect effect)
BTK/TEC -> PLCG2 (phosphorylation)
BTK/TEC --- BLNK/LCP2
BLNK/LCP2 --- PLCG2
FHL2 -| TRAF6/TRAF2
MAP3K7 -> MAP2K1; MAP2K6; MAP2K7 (phosphorylation, indirect effect)
MAP3K7 -> IKBKB (phosphorylation)
IKBKB phosphorylates NFKBIA
NFKBIA -+- NFKB1/RELA
NFKB1/RELA => NFATC1; IFNB1
MAP2K6 -> MAPK12 group (MAPK12, MAPK11, MAPK14, MAPK13) (phosphorylation)
MAPK12 group -> FOS group (FOS, FOSL1, FOSL2, FOSB, JUN, JUNB) (phosphorylation)
FOS group => NFATC1; IFNB1; CTSK; ACP5; CALCR; ITGB3
MAP2K7 -> MAPK8/MAPK10/MAPK9 (phosphorylation)
MAPK8/MAPK10/MAPK9 -> FOS group (phosphorylation)
the complex of OSCAR + FCGR1A/FCGR2B/102533815 [FCGR3] --- SYK
SYK -> BLNK/LCP2 (phosphorylation)
the complex of TREM2 + TYROBP --- SYK
Hydrogen peroxide -> MAPK12 group; MAPK8/MAPK10/MAPK9 (indirect effect)
PPP3CA group (PPP3CA, PPP3CB, PPP3CC, PPP3R2) -> NFATC1 (dephosphorylation)
NFATC1 => CTSK; ACP5; CALCR; ITGB3
IFNB1 -> IFNAR1/IFNAR2
IFNAR1/IFNAR2 --- JAK1/TYK2
JAK1/TYK2 -> STAT1/STAT2 (phosphorylation)
STAT1/STAT2 --- IRF9
IRF9 -| FOS (indirect effect)
SOCS1/SOCS3 --- JAK1/TYK2
CAMK4 -> CREB1 (phosphorylation)
CREB1 => CTSK; ACP5; CALCR; ITGB3; FOS
PPARG => FOS

## Genes
PIK3CD (102524821): phosphatidylinositol 4,5-bisphosphate 3-kinase catalytic subunit delta isoform [K00922; EC 2.7.1.153]
PIK3CB (102540289): phosphatidylinositol 4,5-bisphosphate 3-kinase catalytic subunit beta isoform [K00922; EC 2.7.1.153]
PIK3CA (102543068): phosphatidylinositol 4,5-bisphosphate 3-kinase catalytic subunit alpha isoform [K00922; EC 2.7.1.153]
CTSK (102545171): cathepsin K [K01371; EC 3.4.22.38]
NFKB1 (102532161): nuclear factor NF-kappa-B p105 subunit isoform X1 [K02580]
PIK3R1 (102532395): phosphatidylinositol 3-kinase regulatory subunit alpha isoform X1 [K02649]
PIK3R3 (102536225): phosphoinositide-3-kinase regulatory subunit alpha/beta/delta [K02649]
PIK3R2 (102536302): phosphatidylinositol 3-kinase regulatory subunit beta [K02649]
TNF (102541924): tumor necrosis factor [K03156]
TNFRSF1A (102544341): tumor necrosis factor receptor superfamily member 1A [K03158]
TRAF2 (102537793): TNF receptor-associated factor 2 [K03173; EC 2.3.2.27]
TRAF6 (102540938): TNF receptor-associated factor 6 [K03175; EC 2.3.2.27]
PPP3CA (102525703): serine/threonine-protein phosphatase 2B catalytic subunit alpha isoform isoform X1 [K04348; EC 3.1.3.16]
PPP3CB (102540381): serine/threonine-protein phosphatase 2B catalytic subunit beta isoform isoform X3 [K04348; EC 3.1.3.16]
PPP3CC (102543544): serine/threonine-protein phosphatase 2B catalytic subunit gamma isoform isoform X2 [K04348; EC 3.1.3.16]
GRB2 (102532895): growth factor receptor-bound protein 2 [K04364]
MAP2K1 (102530118): dual specificity mitogen-activated protein kinase kinase 1 [K04368; EC 2.7.12.2]
MAPK1 (102528720): mitogen-activated protein kinase 1 [K04371; EC 2.7.11.24]
MAPK3 (102536713): mitogen-activated protein kinase 3 [K04371; EC 2.7.11.24]
FOS (102533186): proto-oncogene c-Fos [K04379]
IL1A (102529843): interleukin-1 alpha [K04383]
IL1R1 (102544667): interleukin-1 receptor type 1 [K04386]
TGFBR2 (102529547): TGF-beta receptor type-2 isoform X1 [K04388; EC 2.7.11.30]
RAC1 (102543993): ras-related C3 botulinum toxin substrate 1 isoform X1 [K04392]
TAB1 (102530894): TGF-beta-activated kinase 1 and MAP3K7-binding protein 1 [K04403]
TAB2 (102534039): TGF-beta-activated kinase 1 and MAP3K7-binding protein 2 isoform X1 [K04404]
MAP3K7 (102534059): mitogen-activated protein kinase kinase kinase 7 isoform X1 [K04427; EC 2.7.11.25]
MAP2K7 (102525041): dual specificity mitogen-activated protein kinase kinase 7 isoform X1 [K04431; EC 2.7.12.2]
MAP2K6 (102545165): dual specificity mitogen-activated protein kinase kinase 6 [K04433; EC 2.7.12.2]
MAPK8 (102528221): mitogen-activated protein kinase 8 isoform X1 [K04440; EC 2.7.11.24]
MAPK10 (102539859): mitogen-activated protein kinase 10 [K04440; EC 2.7.11.24]
MAPK9 (102543430): mitogen-activated protein kinase 9 isoform X1 [K04440; EC 2.7.11.24]
MAPK12 (102525219): mitogen-activated protein kinase 12 isoform X7 [K04441; EC 2.7.11.24]
MAPK11 (102531650): mitogen-activated protein kinase 11 isoform X1 [K04441; EC 2.7.11.24]
MAPK14 (102540698): mitogen-activated protein kinase 14 [K04441; EC 2.7.11.24]
MAPK13 (102541290): mitogen-activated protein kinase 13 isoform X1 [K04441; EC 2.7.11.24]
NFATC1 (102543250): LOW QUALITY PROTEIN: nuclear factor of activated T-cells, cytoplasmic 1 [K04446]
JUN (102541687): LOW QUALITY PROTEIN: transcription factor AP-1 [K04448]
AKT1 (102526860): RAC-alpha serine/threonine-protein kinase isoform X1 [K04456; EC 2.7.11.1]
AKT3 (102542031): RAC-gamma serine/threonine-protein kinase isoform X1 [K04456; EC 2.7.11.1]
AKT2 (102546009): RAC-beta serine/threonine-protein kinase isoform X1 [K04456; EC 2.7.11.1]
MAP3K14 (102526769): mitogen-activated protein kinase kinase kinase 14 [K04466; EC 2.7.11.25]
CHUK (102534431): LOW QUALITY PROTEIN: inhibitor of nuclear factor kappa-B kinase subunit alpha [K04467; EC 2.7.11.10]
NFKB2 (102543994): nuclear factor NF-kappa-B p100 subunit isoform X2 [K04469]
FOSL1 (102534223): fos-like antigen 1 [K04502]
IL1B (102529565): interleukin-1 beta [K04519]
CALCR (102545047): calcitonin receptor [K04576]
TGFBR1 (102526363): TGF-beta receptor type-1 isoform X1 [K04674; EC 2.7.11.30]
IFNG (102534412): interferon gamma [K04687]
IRF9 (102540123): interferon regulatory factor 9 [K04693]
SOCS1 (102526023): suppressor of cytokine signaling 1 [K04694]
SOCS3 (102543930): suppressor of cytokine signaling 3 [K04696]
NFKBIA (102524630): NF-kappa-B inhibitor alpha [K04734]
RELA (102540197): transcription factor p65 isoform X1 [K04735]
ITPR1 (102535688): LOW QUALITY PROTEIN: inositol 1,4,5-trisphosphate receptor type 1 [K04958]
ITPR2 (102529461): inositol 1,4,5-trisphosphate receptor type 2 [K04959]
ITPR3 (102527986): inositol 1,4,5-trisphosphate receptor type 3 isoform X1 [K04960]
CSF1R (102545389): LOW QUALITY PROTEIN: macrophage colony-stimulating factor 1 receptor [K05090; EC 2.7.10.1]
IFNAR1 (102530410): interferon alpha/beta receptor 1 [K05130]
IFNAR2 (102525504): interferon alpha/beta receptor 2 isoform X1 [K05131]
IFNGR1 (102545778): interferon gamma receptor 1 isoform X1 [K05132]
IFNGR2 (102531183): interferon gamma receptor 2 [K05133]
TNFRSF11A (102538597): tumor necrosis factor receptor superfamily member 11A [K05147]
TNFRSF11B (102526057): tumor necrosis factor receptor superfamily member 11B [K05148]
IFNB1 (102540243): interferon beta [K05415]
CSF1 (102528464): macrophage colony-stimulating factor 1 isoform X1 [K05453]
TNFSF11 (102533548): tumor necrosis factor ligand superfamily member 11 [K05473]
FYN (102538350): tyrosine-protein kinase Fyn isoform X2 [K05703; EC 2.7.10.2]
ATP2A3 (102528424): sarcoplasmic/endoplasmic reticulum calcium ATPase 3 isoform X1 [K05853; EC 7.2.2.10]
ATP2A1 (102532821): sarcoplasmic/endoplasmic reticulum calcium ATPase 1 isoform X1 [K05853; EC 7.2.2.10]
ATP2A2 (102537306): sarcoplasmic/endoplasmic reticulum calcium ATPase 2 isoform X1 [K05853; EC 7.2.2.10]
SYK (102539951): tyrosine-protein kinase SYK isoform X1 [K05855; EC 2.7.10.2]
LCK (102530493): tyrosine-protein kinase Lck isoform X1 [K05856; EC 2.7.10.2]
PLCG2 (102540897): 1-phosphatidylinositol 4,5-bisphosphate phosphodiesterase gamma-2 isoform X1 [K05859; EC 3.1.4.11]
CAMK4 (102539084): calcium/calmodulin-dependent protein kinase type IV isoform X2 [K05869; EC 2.7.11.17]
CREB1 (102531048): cyclic AMP-responsive element-binding protein 1 isoform X1 [K05870]
PPP3R2 (102538751): calcineurin subunit B type 2 [K06268]
102533815: low affinity immunoglobulin gamma Fc receptor III [K06463]
ITGB3 (102530771): integrin beta-3 [K06493]
FCGR1A (102537358): high affinity immunoglobulin gamma Fc receptor I [K06498]
IKBKB (102528824): inhibitor of nuclear factor kappa-B kinase subunit beta isoform X1 [K07209; EC 2.7.11.10]
IKBKG (102541871): NF-kappa-B essential modulator isoform X1 [K07210]
LCP2 (102542276): lymphocyte cytosolic protein 2 isoform X2 [K07361]
TEC (102543761): tyrosine-protein kinase Tec isoform X3 [K07364; EC 2.7.10.2]
BTK (102534116): tyrosine-protein kinase BTK [K07370; EC 2.7.10.2]
BLNK (102525956): B-cell linker protein [K07371]
TYROBP (102525607): TYRO protein tyrosine kinase binding protein [K07992]
NOX1 (102531718): NADPH oxidase 1 [K08008]
CYBA (102539436): cytochrome b-245 light chain isoform X3 [K08009]
NCF2 (102537415): neutrophil cytosol factor 2 [K08010]
NCF1 (102539399): LOW QUALITY PROTEIN: neutrophil cytosol factor 1 [K08011]
NCF4 (102540241): neutrophil cytosol factor 4 [K08012]
GAB2 (102524978): GRB2-associated-binding protein 2 isoform X2 [K08091]
PPARG (102544597): peroxisome proliferator-activated receptor gamma isoform X1 [K08530]
CYLD (102528112): ubiquitin carboxyl-terminal hydrolase CYLD isoform X1 [K08601; EC 3.4.19.12]
JUNB (102531294): transcription factor jun-B [K09028]
FOSB (102540579): protein FosB [K09029]
FOSL2 (102532055): fos-like antigen 2 [K09030]
RELB (102541891): LOW QUALITY PROTEIN: transcription factor RelB [K09253]
SPI1 (102528546): transcription factor PU.1 [K09438]
MITF (102533772): microphthalmia-associated transcription factor [K09455]
JAK1 (102544505): tyrosine-protein kinase JAK1 [K11217; EC 2.7.10.2]
TYK2 (102528960): non-receptor tyrosine-protein kinase TYK2 isoform X1 [K11219; EC 2.7.10.2]
STAT1 (102544679): signal transducer and activator of transcription 1-alpha/beta isoform X5 [K11220]
STAT2 (102545696): signal transducer and activator of transcription 2 [K11221]
FCGR2B (102534080): low affinity immunoglobulin gamma Fc receptor II-b [K12560]
TGFB1 (102539136): transforming growth factor beta-1 proprotein precursor [K13375]
TGFB2 (102543548): transforming growth factor beta-2 proprotein isoform X1 [K13376]
OSCAR (102524926): osteoclast-associated immunoglobulin-like receptor [K14377]
TREM2 (102529473): triggering receptor expressed on myeloid cells 2 [K14378]
ACP5 (102537825): tartrate-resistant acid phosphatase type 5 [K14379; EC 3.1.3.2]
FHL2 (102528662): four and a half LIM domains protein 2 [K14380]
SQSTM1 (102545164): sequestosome-1 [K14381]
NFATC2 (102541219): nuclear factor of activated T-cells, cytoplasmic 2 [K17332]
TMEM64 (102532200): transmembrane protein 64 [K26770]
